Organism: Oryza longistaminata

Inferred computationally, by protein orthology, from the curated rice pathway; names of forms and residue numbers follow that pathway's proteins.

Steps, following the curated links (steps without a link are placed after those that make their inputs):

(1) Glycine hydroxymethyltransferase II
Equation: 5,10-methylene-THF + Gly + H2O => L-Ser + THF
Location: cytosol
Where:
  5,10-methylene-THF = (6R)-5,10-methylenetetrahydrofolic acid
  Gly = glycine zwitterion
  L-Ser = L-serine zwitterion
  THF = (6S)-5,6,7,8-tetrahydrofolate(2-)
Follows, from another pathway: dihydrofolate reductase

(2) Formate--tetrahydrofolate ligase
Equation: THF + ATP + HCOOH => ADP + Pi + 10-formyl-THF
Location: cytosol
Catalysed by: Homologues of formate--tetrahydrofolate ligase (LOC_OS09G27420.1), formate-tetrahydrofolate ligase activity (EC 6.3.4.3)
Where:
  HCOOH = formate
  10-formyl-THF = 10-formyltetrahydrofolate(2-)
  Homologues of formate--tetrahydrofolate ligase (LOC_OS09G27420.1) = any of KN538850.1_FG034, KN538850.1_FG009
Follows, from another pathway: Glycine hydroxymethyltransferase
Leads to: step 3

(3) an N10-formyl-tetrahydrofolate+L-glutamate+ATP->an N10-formyl-tetrahydrofolate+ADP+phosphate
Equation: an N10-formyl-tetrahydrofolate + L-Glu + ATP => an N10-formyl-tetrahydrofolate + ADP + Pi
Location: cytosol
Catalysed by: tetrahydrofolate synthase, tetrahydrofolylpolyglutamate synthase activity (EC 6.3.2.17)
Where:
  L-Glu = L-glutamate(1-)
  tetrahydrofolate synthase = any of KN538760.1_FG047, KN539358.1_FG012

(4) folylpolyglutamate synthetase
Equation: ATP + a tetrahydrofolate polyglutamate + L-Glu => ADP + Pi + a tetrahydrofolate polyglutamate
Location: cytosol
Catalysed by: tetrahydrofolate synthase, tetrahydrofolylpolyglutamate synthase activity (EC 6.3.2.17)
Follows, from another pathway: Glycine hydroxymethyltransferase; dihydrofolate reductase

(5) a 5,10-methylene-tetrahydrofolate+L-glutamate+ATP->a 5,10-methylene-tetrahydrofolate+phosphate+ADP
Equation: 5,10-methylenetetrahydrofolate(2-) + L-Glu + ATP => 5,10-methylenetetrahydrofolate(2-) + Pi + ADP
Location: cytosol
Catalysed by: tetrahydrofolate synthase, tetrahydrofolylpolyglutamate synthase activity (EC 6.3.2.17)
Where:
  5,10-methylenetetrahydrofolate(2-) = (6R)-5,10-methylenetetrahydrofolate(2-)
Follows, from another pathway: Glycine hydroxymethyltransferase

Members (4): KN538760.1_FG047, KN538850.1_FG009, KN538850.1_FG034, KN539358.1_FG012

These steps make up the pathway: Folate polyglutamylation I
Plant Reactome R-OLO-1119617; GO: tetrahydrofolylpolyglutamate biosynthetic process (GO:0046901)

Part of: Cofactor biosyntheses